Organism: Lolium perenne
Source: MapMan bin assignment (PLAZA 5.0)

Component PAP1/TAC3 (1):
V3.Lp_chr1_0G7986

Component PAP10/TrxZ (1):
V3.Lp_chr7_0.1G6080

Component PAP11/MURE (1):
V3.Lp_chr1_0G10728

Component FLN2 (1):
V3.Lp_chr6_0G18446

Component PAP2/TAC2 (1):
V3.Lp_chr4_0G2338

Component PAP3/TAC10 (1):
V3.Lp_chr3_0G21922

Component PAP4/FSD3 (1):
V3.Lp_chr7_0.1G842

Component PAP5/TAC12 (1):
V3.Lp_chr3_0G19758

Component PAP6/FLN1 (1):
V3.Lp_chr3_0G20808

Component PAP7/TAC14 (1):
V3.Lp_chr1_0G19504

Component PAP8/TAC6 (1):
V3.Lp_chr5_0G8874

MapMan bin: RNA biosynthesis > organelle machinery > RNA polymerase activities > plastid-encoded RNA polymerase (PEP) complex > essential co-factor components
Identifier: 15.6.1.2.2
Parent bin: RNA biosynthesis > organelle machinery > RNA polymerase activities > plastid-encoded RNA polymerase (PEP) complex
Child terms with annotated genes: RNA biosynthesis > organelle machinery > RNA polymerase activities > plastid-encoded RNA polymerase (PEP) complex > essential co-factor components > component PAP1/TAC3 (1); RNA biosynthesis > organelle machinery > RNA polymerase activities > plastid-encoded RNA polymerase (PEP) complex > essential co-factor components > component PAP10/TrxZ (1); RNA biosynthesis > organelle machinery > RNA polymerase activities > plastid-encoded RNA polymerase (PEP) complex > essential co-factor components > component PAP11/MURE (1); RNA biosynthesis > organelle machinery > RNA polymerase activities > plastid-encoded RNA polymerase (PEP) complex > essential co-factor components > component FLN2 (1); RNA biosynthesis > organelle machinery > RNA polymerase activities > plastid-encoded RNA polymerase (PEP) complex > essential co-factor components > component PAP2/TAC2 (1); RNA biosynthesis > organelle machinery > RNA polymerase activities > plastid-encoded RNA polymerase (PEP) complex > essential co-factor components > component PAP3/TAC10 (1); RNA biosynthesis > organelle machinery > RNA polymerase activities > plastid-encoded RNA polymerase (PEP) complex > essential co-factor components > component PAP4/FSD3 (1); RNA biosynthesis > organelle machinery > RNA polymerase activities > plastid-encoded RNA polymerase (PEP) complex > essential co-factor components > component PAP5/TAC12 (1); RNA biosynthesis > organelle machinery > RNA polymerase activities > plastid-encoded RNA polymerase (PEP) complex > essential co-factor components > component PAP6/FLN1 (1); RNA biosynthesis > organelle machinery > RNA polymerase activities > plastid-encoded RNA polymerase (PEP) complex > essential co-factor components > component PAP7/TAC14 (1); RNA biosynthesis > organelle machinery > RNA polymerase activities > plastid-encoded RNA polymerase (PEP) complex > essential co-factor components > component PAP8/TAC6 (1)
